L-isoleucine biosynthesis in Mesobacillus boroniphilus JCM 21738

Class: Amino-acid biosynthesis. Proteins placed by automatic annotation (unreviewed entries).

Sub-pathway: L-isoleucine from 2-oxobutanoate
Step 1 of 4: acetolactate synthase (EC 2.2.1.6). Genes: JCM21738_680 (W4RIA7)
  2 pyruvate + H(+) = (2S)-2-acetolactate + CO2 [RHEA:25249]
Step 2 of 4: ketol-acid reductoisomerase (NADP(+)) (EC 1.1.1.86); ketol-acid reductoisomerase [NAD(P)(+)] (EC 1.1.1.383). Genes: ilvC (JCM21738_679, W4RHV0)
  (2R)-2,3-dihydroxy-3-methylbutanoate + NADP(+) = (2S)-2-acetolactate + NADPH + H(+) [RHEA:22068]
  (2R,3R)-2,3-dihydroxy-3-methylpentanoate + NADP(+) = (S)-2-ethyl-2-hydroxy-3-oxobutanoate + NADPH + H(+) [RHEA:13493]
Step 4 of 4: branched-chain-amino-acid transaminase (EC 2.6.1.42). Genes: ilvE (JCM21738_2610, W4RQ80)
  L-leucine + 2-oxoglutarate = 4-methyl-2-oxopentanoate + L-glutamate [RHEA:18321]
  L-valine + 2-oxoglutarate = 3-methyl-2-oxobutanoate + L-glutamate [RHEA:24813]
  L-isoleucine + 2-oxoglutarate = (S)-3-methyl-2-oxopentanoate + L-glutamate [RHEA:24801]
